Organism: Indolivaga capnocytophagoides. Proteins placed by automatic annotation (unreviewed entries).

Sub-pathway: 2-dehydro-3-deoxy-D-gluconate from pectin
Step 1 of 5: pectinesterase (EC 3.1.1.11). Genes: E2605_08835 (A0A4Y8L3P5)
  [(1->4)-alpha-D-galacturonosyl methyl ester](n) + n H2O = [(1->4)-alpha-D-galacturonosyl](n) + n methanol + n H(+) [RHEA:22380]
Step 4 of 5: 5-dehydro-4-deoxy-D-glucuronate isomerase (EC 5.3.1.17). Genes: kduI (E2605_08115, A0A4Y8L294)
  5-dehydro-4-deoxy-D-glucuronate = 3-deoxy-D-glycero-2,5-hexodiulosonate [RHEA:23896]

Pathway: pectin degradation (glycan metabolism) in Indolivaga capnocytophagoides.
